L-leucine biosynthesis in Adhaeretor mobilis

Class: Amino-acid biosynthesis. Proteins placed by automatic annotation (unreviewed entries).

Sub-pathway: L-leucine from 3-methyl-2-oxobutanoate
Step 1 of 4: 2-isopropylmalate synthase (EC 2.3.3.13). Genes: leuA_2 (HG15A2_14110, A0A517MTC9)
  3-methyl-2-oxobutanoate + acetyl-CoA + H2O = (2S)-2-isopropylmalate + CoA + H(+) [RHEA:21524]
Step 2 of 4: 3-isopropylmalate dehydratase (EC 4.2.1.33). Genes: leuC (HG15A2_31190, A0A517MY37), leuD1 (HG15A2_31180, A0A517MY87)
  (2R,3S)-3-isopropylmalate = (2S)-2-isopropylmalate [RHEA:32287]
Step 4 of 4: branched-chain-amino-acid transaminase (EC 2.6.1.42). Genes: ilvE_2 (HG15A2_13870, A0A517MTB0)
  L-isoleucine + 2-oxoglutarate = (S)-3-methyl-2-oxopentanoate + L-glutamate [RHEA:24801]
  L-valine + 2-oxoglutarate = 3-methyl-2-oxobutanoate + L-glutamate [RHEA:24813]
  L-leucine + 2-oxoglutarate = 4-methyl-2-oxopentanoate + L-glutamate [RHEA:18321]
